# Steroid degradation - Sanguibacter sp. HDW7
KEGG pathway sanw00984
Organism: Sanguibacter sp. HDW7 (Prokaryotes > Bacteria > Actinomycetota > Sanguibacter)
Projected from a reference pathway through KEGG orthologs, so not all of it need apply to this organism.
Class: Metabolism > Xenobiotics biodegradation and metabolism

Reactions:
Androstenedione => Androsta-1,4-diene-3,17-dione. Androstenedione + Acceptor <=> Androsta-1,4-diene-3,17-dione + Reduced acceptor (R09884, EC 1.3.99.4). Catalysed by 3-oxosteroid 1-dehydrogenase: G7063_10390.
3-[(3aS,4S,5R,7aS)-5-Hydroxy-7a-methyl-1-oxooctahydro-1H-inden-4-yl]-3-oxopropanoyl-CoA => Acetyl-CoA + (3aS,4S,5R,7aS)-5-Hydroxy-7a-methyl-1-oxooctahydro-1H-indene-4-carboxyl-CoA. 3-[(3aS,4S,5R,7aS)-5-Hydroxy-7a-methyl-1-oxooctahydro-1H-inden-4-yl]-3-oxopropanoyl-CoA + CoA <=> (3aS,4S,5R,7aS)-5-Hydroxy-7a-methyl-1-oxooctahydro-1H-indene-4-carboxyl-CoA + Acetyl-CoA (R13479, EC 2.3.1.16). Catalysed by acetyl-CoA acyltransferase: G7063_08395.
9-Carboxy-6-methyl-3,7-dioxononanoyl-CoA => Acetyl-CoA + 7-Carboxy-4-methyl-5-oxoheptanoyl-CoA. 9-Carboxy-6-methyl-3,7-dioxononanoyl-CoA + CoA <=> 7-Carboxy-4-methyl-5-oxoheptanoyl-CoA + Acetyl-CoA (R13483, EC 2.3.1.16). Catalysed by acetyl-CoA acyltransferase: G7063_08395.
3,24-Dioxocholest-4-en-26-oyl-CoA => Propanoyl-CoA + 3-Oxochol-4-en-24-oyl-CoA. 3,24-Dioxocholest-4-en-26-oyl-CoA + CoA <=> 3-Oxochol-4-en-24-oyl-CoA + Propanoyl-CoA (R13467, EC 2.3.1.16). Catalysed by acetyl-CoA acyltransferase: G7063_08395.
3,22-Dioxochol-4-en-24-oyl-CoA => Acetyl-CoA + 3-Oxopregnene-20-carboxyl-CoA. 3,22-Dioxochol-4-en-24-oyl-CoA + CoA <=> 3-Oxopregnene-20-carboxyl-CoA + Acetyl-CoA (R13471, EC 2.3.1.16). Catalysed by acetyl-CoA acyltransferase: G7063_08395.
